One subsystem of EMBL GEMs Acinetobacter indicus CIP 110367, a genome-scale metabolic model of Acinetobacter indicus CIP 110367: 131 reactions and 107 genes.
The model file names no subsystems; reactions are grouped by the subsystem or pathway that their identifiers have in BiGG, VMH, KEGG or MetaCyc, so a group may be only a fragment of its pathway.

- 4-amino-4-deoxychorismate => 4-Aminobenzoate + H+ + Pyruvate in the cytosol. 4-aminobenzoate synthase (EC 4.1.3.38), encoded by WP_016660023.1 or WP_016660024.1.
- 4-Aminobenzoate + 6-hydroxymethyl-dihydropterin pyrophosphate => Dihydropteroate + Diphosphate in the cytosol. Dihydropteroate synthase (EC 2.5.1.15), encoded by WP_016659948.1.
- ATP + Dihydropteroate + L-Glutamate => ADP + 7,8-Dihydrofolate + H+ + Phosphate in the cytosol. Dihydrofolate synthase (EC 6.3.2.17), encoded by WP_016658659.1.
- 7,8-Dihydrofolate + H+ + NADPH <=> NADP+ + 5,6,7,8-Tetrahydrofolate in the cytosol. Dihydrofolate reductase (EC 1.5.1.3), encoded by GA693_RS09960.
- Glyceraldehyde 3-phosphate + H+ + Pyruvate => CO2 + 1-deoxy-D-xylulose 5-phosphate in the cytosol. 1-deoxy-D-xylulose 5-phosphate synthase (EC 2.2.1.7), encoded by WP_016658516.1.
- 1-deoxy-D-xylulose 5-phosphate + H+ + NADPH => 2-C-methyl-D-erythritol 4-phosphate + NADP+ in the cytosol. 1-deoxy-D-xylulose reductoisomerase (EC 1.1.1.267), encoded by WP_016658202.1.
- 2-C-methyl-D-erythritol 4-phosphate + CTP + H+ => 4-(cytidine 5'-diphospho)-2-C-methyl-D-erythritol + Diphosphate in the cytosol. 2-C-methyl-D-erythritol 4-phosphate cytidylyltransferase (EC 2.7.7.60), encoded by WP_016659025.1.
- 4-(cytidine 5'-diphospho)-2-C-methyl-D-erythritol + ATP => 2-phospho-4-(cytidine 5'-diphospho)-2-C-methyl-D-erythritol + ADP + H+ in the cytosol. 4-(cytidine 5'-diphospho)-2-C-methyl-D-erythritol kinase (EC 2.7.1.148), encoded by WP_016659906.1.
- 2-phospho-4-(cytidine 5'-diphospho)-2-C-methyl-D-erythritol => 2-C-methyl-D-erythritol 2,4-cyclodiphosphate + CMP in the cytosol. 2-C-methyl-D-erythritol 2,4-cyclodiphosphate synthase (EC 4.6.1.12), encoded by ispF.
- 2-C-methyl-D-erythritol 2,4-cyclodiphosphate + NADH => 1-hydroxy-2-methyl-2-(E)-butenyl 4-diphosphate + H2O + NAD+ in the cytosol. 2C-methyl-D-erythritol 2,4 cyclodiphosphate dehydratase, encoded by ispG.
- H+ + 1-hydroxy-2-methyl-2-(E)-butenyl 4-diphosphate + NADH => Dimethylallyl diphosphate + H2O + NAD+ in the cytosol. 1-hydroxy-2-methyl-2-(E)-butenyl 4-diphosphate reductase (dmpp) (EC 1.17.1.2), encoded by rpsA.
- Dimethylallyl diphosphate + Isopentenyl diphosphate => Geranyl diphosphate + Diphosphate in the cytosol. Dimethylallyltranstransferase (EC 2.5.1.1), encoded by WP_016659369.1.
- Geranyl diphosphate + Isopentenyl diphosphate => Farnesyl diphosphate + Diphosphate in the cytosol. Geranyltranstransferase (EC 2.5.1.10), encoded by WP_016659369.1.
- Farnesyl diphosphate + H2O + Protoheme => Heme O + Diphosphate in the cytosol. Heme O synthase (EC 2.5.1.-), encoded by WP_016659096.1.
- Farnesyl diphosphate + 5 Isopentenyl diphosphate => All-trans-Octaprenyl diphosphate + 5 Diphosphate in the cytosol. Octaprenyl pyrophosphate synthase (EC 2.5.1.90), encoded by WP_005176094.1.
- 1,4-Dihydroxy-2-naphthoate + All-trans-Octaprenyl diphosphate => 2-Demethylmenaquinone 8 + CO2 + H+ + Diphosphate in the cytosol. 1,4-dihydroxy-2-naphthoate octaprenyltransferase, no gene assigned.
- 2-Demethylmenaquinone 8 + S-Adenosyl-L-methionine => S-Adenosyl-L-homocysteine + H+ + Menaquinone 8 in the cytosol. S-adenosylmethione:2-demethylmenaquinone methyltransferase, encoded by rraA or WP_005181822.1.
- L-Aspartate + Menaquinone 8 => H+ + Iminoaspartate + Menaquinol 8 in the cytosol. L-aspartate oxidase, encoded by WP_005176669.1.
- Dihydroxyacetone phosphate + Iminoaspartate => 2 H2O + Phosphate + Quinolinate in the cytosol. Quinolinate synthase (EC 2.5.1.72), encoded by WP_016658665.1.
- 2 H+ + 5-Phospho-alpha-D-ribose 1-diphosphate + Quinolinate => CO2 + Nicotinate D-ribonucleotide + Diphosphate in the cytosol. Nicotinate-nucleotide diphosphorylase (carboxylating) (EC 2.4.2.19), encoded by nadC.
- 4-Hydroxybenzoate + All-trans-Octaprenyl diphosphate => 3-Octaprenyl-4-hydroxybenzoate + Diphosphate in the cytosol. Hydroxybenzoate octaprenyltransferase (EC 2.5.1.39), encoded by WP_016659979.1.
- 3-Octaprenyl-4-hydroxybenzoate + H+ => 2-Octaprenylphenol + CO2 in the cytosol. Octaprenyl-hydroxybenzoate decarboxylase (EC 4.1.1.98), no gene assigned.
- 2-Octaprenylphenol + 0.5 O2 => 2-Octaprenyl-6-hydroxyphenol in the cytosol. 2-Octaprenylphenol hydroxylase, encoded by WP_016659647.1.
- Farnesyl diphosphate + 8 Isopentenyl diphosphate => 8 Diphosphate + Undecaprenyl diphosphate in the cytosol. Undecaprenyl diphosphate synthase (EC 2.5.1, 2.5.1.31, 2.5.1.), encoded by uppS.
- H+ + 1-hydroxy-2-methyl-2-(E)-butenyl 4-diphosphate + NADH => H2O + Isopentenyl diphosphate + NAD+ in the cytosol. 1-hydroxy-2-methyl-2-(E)-butenyl 4-diphosphate reductase (ipdp) (EC 1.17.1.2), encoded by rpsA or WP_016658473.1.
- 1-deoxy-D-xylulose 5-phosphate + NAD+ + O-Phospho-4-hydroxy-L-threonine => CO2 + H+ + 2 H2O + NADH + Pyridoxine 5'-phosphate + Phosphate in the cytosol. Pyridoxine 5'-phosphate synthase, encoded by WP_016659796.1 and pdxJ.
- O2 + Pyridoxine 5'-phosphate => Hydrogen peroxide + Pyridoxal 5'-phosphate in the cytosol. Pyridoxine 5'-phosphate oxidase (EC 1.4.3.5), encoded by pdxH.
- D-Alanine + Pyridoxal 5'-phosphate => Pyridoxamine 5'-phosphate + Pyruvate in the cytosol. D-alanine transaminase, encoded by glyA.
- H2O + O2 + Pyridoxamine 5'-phosphate => Hydrogen peroxide + Ammonium + Pyridoxal 5'-phosphate in the cytosol. Pyridoxamine 5'-phosphate oxidase (EC 1.4.3.5), encoded by pdxH.
- L-Alanine + Pyridoxal 5'-phosphate => Pyridoxamine 5'-phosphate + Pyruvate in the cytosol. Alanine transaminase, encoded by glyA.
- ATP + L-Cysteine + 1-deoxy-D-xylulose 5-phosphate + L-Tyrosine => 4-Methyl-5-(2-phosphoethyl)-thiazole + L-Alanine + AMP + CO2 + H+ + H2O + Diphosphate + 4-Hydroxy-benzyl alcohol in the cytosol. Thiazole phosphate synthesis, encoded by WP_016658864.1.
- 2-Methyl-4-amino-5-hydroxymethylpyrimidine diphosphate + 4-Methyl-5-(2-phosphoethyl)-thiazole + H+ => Diphosphate + Thiamin monophosphate in the cytosol. Thiamine-phosphate diphosphorylase (EC 2.5.1.3), encoded by thiE.
- ATP + Thiamin monophosphate => ADP + Thiamine diphosphate in the cytosol. Thiamine-phosphate kinase (EC 2.7.4.16), encoded by WP_016658864.1.
- H2O + Thiamine diphosphate => H+ + Phosphate + Thiamin monophosphate in the cytosol. Thiamin pyrophosphatase (EC 3.6.1.15), encoded by WP_016660060.1.
- 2 H2O + Thiamine diphosphate => H+ + 2 Phosphate + Thiamin in the cytosol. Acidphosphatase (EC 3.1.3.2), no gene assigned.
- ATP + Dehydroglycine + 1-deoxy-D-xylulose 5-phosphate + H+ + IscS with bound sulfur + NADPH => 4-Methyl-5-(2-phosphoethyl)-thiazole + AMP + CO2 + 2 H2O + IscS sulfur acceptor protein + NADP+ + Diphosphate in the cytosol. Thiazole phosphate synthesis, no gene assigned.
- L-Cysteine + IscS sulfur acceptor protein => L-Alanine + IscS with bound sulfur in the cytosol. ISC Cysteine desulfuration, encoded by GA693_RS05745.
- [2Fe-1S] desulfurated iron-sulfur cluster + IscS with bound sulfur + IscU scaffold protein => 4 H+ + IscS sulfur acceptor protein + IscU with bound [2Fe-2S] cluster in the cytosol. ISC [2Fe-2S] regeneration, encoded by GA693_RS05745 and iscU.
- FADH2 + 2 Fe2+ + 2 IscS with bound sulfur + IscU with bound [2Fe-2S] cluster => FAD + 6 H+ + 2 IscS sulfur acceptor protein + IscU with two bound [2Fe-2S] clusters in the cytosol. ISC [2Fe-2S] Synthesis II, no gene assigned.
- FADH2 + 2 H+ + IscU with two bound [2Fe-2S] clusters => FAD + IscU with bound [4Fe-4S] cluster in the cytosol. ISC [4Fe-4S] Reduction, encoded by iscU.
- 4 H+ + IscU with bound [4Fe-4S] cluster => [4Fe-4S] iron-sulfur cluster + IscU scaffold protein in the cytosol. ISC [4Fe-4S] Transfer, encoded by iscU and iscA.
- [4Fe-4S] iron-sulfur cluster + 2 S-Adenosyl-L-methionine + H+ + NAD+ + Octanoate (protein bound) => [2Fe-2S] iron-sulfur cluster + 2 5'-Deoxyadenosine + 2 Fe2+ + Lipoate (protein bound) + 2 L-Methionine + NADH in the cytosol. Lipoate synthase, encoded by lipA.
- [2Fe-2S] iron-sulfur cluster + S-Adenosyl-L-methionine + Dethiobiotin => [2Fe-1S] desulfurated iron-sulfur cluster + Biotin + 5'-Deoxyadenosine + H+ + L-Methionine in the cytosol. Biotin synthase, encoded by WP_016658258.1.
- Dethiobiotin + 2 Sulfur <=> Biotin + Hydrogen sulfide in the cytosol. Biotin synthase (EC 2.8.1.6), no gene assigned.
- 5'-Deoxyadenosine + H2O => 5'-deoxyribose + Adenine in the cytosol. 5'-deoxyadenosine nuclosidase, encoded by WP_005181021.1.
- Fe2+ + Protoporphyrin => 2 H+ + Protoheme in the cytosol. Ferrochelatase (EC 4.99.1.1), encoded by hemH.
- Fe2+ + Sirohydrochlorin => 3 H+ + Siroheme in the cytosol. Sirohydrochlorin ferrochelatase (EC 4.99.1.4), encoded by WP_016659897.1.
- 4 H+ + IscU with bound [2Fe-2S] cluster => [2Fe-2S] iron-sulfur cluster + IscU scaffold protein in the cytosol. ISC [2Fe-2S] Transfer, encoded by iscU and iscA.
- IscS with bound sulfur + MoaD Protein with bound AMP + NADH => AMP + IscS sulfur acceptor protein + MoaD Protein with thiocarboxylate + NAD+ in the cytosol. MoaD sulfuration (nadh, assumed), no gene assigned.
- Cyclic pyranopterin monophosphate + Cu2+ + 2 MoaD Protein with thiocarboxylate => 5 H+ + 2 MoaD Protein with carboxylate + Molybdopterin in the cytosol. Molybdopterin synthase, no gene assigned.
- ATP + H+ + MoaD Protein with carboxylate => MoaD Protein with bound AMP + Diphosphate in the cytosol. Molybdopterin synthase sulfurylase, encoded by WP_005180122.1 or WP_016659088.1.
- ATP + H+ + Molybdopterin => Adenylated molybdopterin + Diphosphate in the cytosol. Molybdopterin adenylyltransferase (EC 2.7.7.75), encoded by WP_016658104.1.
- Molybdenum cofactor + Adenylated molybdopterin => AMP + Bis-molybdenum cofactor + Cu2+ in the cytosol. Bis-molybdenum cofactor synthase, encoded by WP_016658105.1.
- Bis-molybdenum cofactor + GTP + H+ => Bis-molybdopterin mono-guanine dinucleotide + Diphosphate in the cytosol. Bis-molybdopterin guanine dinucleotide synthase (single GDP), encoded by WP_016658100.1.
- Bis-molybdopterin mono-guanine dinucleotide + GTP + H+ => Bis-molybdopterin guanine dinucleotide + Diphosphate in the cytosol. Bis-molybdopterin guanine dinucleotide synthase, encoded by WP_016658100.1.
- 2 H+ + Molybdate + Adenylated molybdopterin => AMP + Cu2+ + H2O + Molybdenum cofactor in the cytosol. Molybdenum cofactor synthase, encoded by WP_016658105.1.
- 2-Demethylmenaquinol 8 + S-Adenosyl-L-methionine => S-Adenosyl-L-homocysteine + H+ + Menaquinol 8 in the cytosol. S-adenosylmethione:2-demthylmenaquinole methyltransferase (menaquinone 8) (EC 2.1.1.163), encoded by WP_005181822.1.
- 5-amino-1-(5-phospho-D-ribosyl)imidazole + H2O + NAD+ => 4-Amino-2-methyl-5-phosphomethylpyrimidine + 2 Formate + 3 H+ + NADH in the cytosol. 4-amino-2-methyl-5-phosphomethylpyrimidine synthetase, encoded by WP_016659693.1.
- 4-Amino-2-methyl-5-phosphomethylpyrimidine + ATP => 2-Methyl-4-amino-5-hydroxymethylpyrimidine diphosphate + ADP in the cytosol. Phosphomethylpyrimidine kinase (EC 2.7.4.7), encoded by thiE or GA693_RS09010.
- 2-Methyl-4-amino-5-hydroxymethylpyrimidine diphosphate + H2O => 4-Amino-2-methyl-5-phosphomethylpyrimidine + H+ + Phosphate in the cytosol. 2-Methyl-4-amino-5-hydroxymethylpyrimidine diphosphatase, encoded by WP_016660060.1.
- L-Aspartate + H+ => Beta-Alanine + CO2 in the cytosol. Aspartate 1-decarboxylase (EC 4.1.1.15), encoded by WP_005176160.1 or WP_016660053.1.
- Beta-Alanine + ATP + (R)-Pantoate => AMP + H+ + (R)-Pantothenate + Diphosphate in the cytosol. Pantothenate synthase (EC 6.3.2.1), encoded by WP_016659526.1.
- ATP + (R)-Pantothenate => D-4'-Phosphopantothenate + ADP + H+ in the cytosol. Pantothenate kinase (EC 2.7.1.33), no gene assigned.
- D-4'-Phosphopantothenate + CTP + L-Cysteine => N-((R)-4-Phosphopantothenoyl)-L-cysteine + CMP + H+ + Diphosphate in the cytosol. Phosphopantothenate-cysteine ligase (EC 6.3.2.5), encoded by coaBC.
- N-((R)-4-Phosphopantothenoyl)-L-cysteine + H+ => CO2 + Pantetheine 4'-phosphate in the cytosol. Phosphopantothenoylcysteine decarboxylase (EC 4.1.1.36), encoded by coaBC.
- ATP + H+ + Pantetheine 4'-phosphate => Dephospho-CoA + Diphosphate in the cytosol. Pantetheine-phosphate adenylyltransferase (EC 2.7.7.3), encoded by coaD.
- ATP + Dephospho-CoA => ADP + CoA + H+ in the cytosol. Dephospho-CoA kinase (EC 2.7.1.24), encoded by WP_005181773.1.
- L-Aspartate + Ubiquinone-8 => H+ + Iminoaspartate + Ubiquinol-8 in the cytosol. L-aspartate oxidase, encoded by WP_005176669.1.
- L-Aspartate + Fumarate => H+ + Iminoaspartate + Succinate in the cytosol. L-aspartate oxidase (EC 1.5.99), encoded by WP_005176669.1.
- L-Aspartate + O2 => H+ + Hydrogen peroxide + Iminoaspartate in the cytosol. L-aspartate oxidase (EC 1.4.3.16), encoded by WP_005176669.1.
- L-Cysteine + Dethiobiotin => L-Alanine + Biotin + 2 H+ in the cytosol. Biotin synthase (ala-L producing), encoded by WP_016658258.1.
- S-Adenosyl-L-methionine + Dethiobiotin + Sulfur => Biotin + 5'-Deoxyadenosine + H+ + L-Methionine in the cytosol. Biotin synthase (EC 2.8.1.6), encoded by WP_016658258.1.
- GTP + H2O => Cyclic pyranopterin monophosphate + Diphosphate in the cytosol. Cyclic pyranopterin monophosphate synthase (EC 4.1.99.18), encoded by WP_016658101.1 and WP_016658104.1.
- D-Ribulose 5-phosphate => 3,4-dihydroxy-2-butanone 4-phosphate + Formate + H+ in the cytosol. 3,4-Dihydroxy-2-butanone-4-phosphate synthase (EC 4.1.99.12), encoded by WP_016658863.1 or ribA.
- 4-(1-D-Ribitylamino)-5-aminouracil + 3,4-dihydroxy-2-butanone 4-phosphate => 6,7-Dimethyl-8-(1-D-ribityl)lumazine + 2 H2O + Phosphate in the cytosol. Riboflavin synthase (EC 2.5.1.78), encoded by ribH.
- 2 6,7-Dimethyl-8-(1-D-ribityl)lumazine => 4-(1-D-Ribitylamino)-5-aminouracil + Riboflavin in the cytosol. Riboflavin synthase (EC 2.5.1.9), encoded by GA693_RS13395.
- ATP + Riboflavin => ADP + FMN + H+ in the cytosol. Riboflavin kinase (EC 2.7.1.26), encoded by WP_016658673.1 or WP_016660028.1.
- ATP + FMN + H+ => FAD + Diphosphate in the cytosol. FMN adenylyltransferase (EC 2.7.7.2), encoded by WP_016658673.1.
- FMN + H+ + NADH => Reduced FMN + NAD+ in the cytosol. FMN reductase (EC 1.5.1.42), encoded by GA693_RS11990 or WP_016658757.1 or WP_016659829.1.
- FMN + H+ + NADPH => Reduced FMN + NADP+ in the cytosol. FMN reductase (EC 1.5.1.39), encoded by GA693_RS11990 or WP_016658757.1.
- D-Erythrose 4-phosphate + H2O + NAD+ <=> 4-Phospho-D-erythronate + 2 H+ + NADH in the cytosol. Erythrose 4-phosphate dehydrogenase (EC 1.2.1.72), encoded by GA693_RS03175.
- 4-Phospho-D-erythronate + NAD+ <=> H+ + NADH + 2-Oxo-3-hydroxy-4-phosphobutanoate in the cytosol. Erythronate 4-phosphate (4per) dehydrogenase (EC 1.1.1.290), encoded by GA693_RS07300.
- L-Glutamate + 2-Oxo-3-hydroxy-4-phosphobutanoate <=> 2-Oxoglutarate + O-Phospho-4-hydroxy-L-threonine in the cytosol. O-Phospho-4-hydroxy-L-threonine:2-oxoglutarate aminotransferase (EC 2.6.1.52), encoded by WP_005176549.1.
- FAD + H+ + NADH => FADH2 + NAD+ in the cytosol. FAD reductase (EC 1.5.1.45), encoded by thiM.
- ATP + GDP => AMP + H+ + Guanosine 3',5'-bis(diphosphate) in the cytosol. GDP diphosphokinase (EC 2.7.6.5), encoded by WP_016658472.1.
- H2O + Guanosine 3',5'-bis(diphosphate) => GDP + Diphosphate in the cytosol. Guanosine-3',5'-bis(diphosphate) 3'-diphosphatase (EC 3.1.7.2), encoded by WP_016658472.1 or WP_016659528.1.
- ATP + L-Cysteine + L-Glutamate => ADP + Gamma-L-Glutamyl-L-cysteine + H+ + Phosphate in the cytosol. Gamma-glutamylcysteine synthetase (EC 6.3.2.2), encoded by WP_016658711.1.
- ATP + Gamma-L-Glutamyl-L-cysteine + Glycine => ADP + Reduced glutathione + H+ + Phosphate in the cytosol. Glutathione synthetase (EC 6.3.2.3), encoded by WP_016658736.1.
- Formaldehyde + Reduced glutathione <=> Hydroxymethylglutathione in the cytosol. Formaldehyde glutathione ligase (spontaneous) (EC 4.4.1.22), spontaneous (no gene).
- Hydroxymethylglutathione + NAD+ <=> S-Formylglutathione + H+ + NADH in the cytosol. Formaldehyde dehydrogenase (EC 1.1.1, 1.1.1.284), encoded by WP_016658079.1.
- S-Formylglutathione + H2O => Formate + Reduced glutathione + H+ in the cytosol. S-Formylglutathione hydralase (EC 3.1.2.12), encoded by WP_004897267.1 or WP_016659489.1.
- Oxidized glutathione + H+ + NADPH <=> 2 Reduced glutathione + NADP+ in the cytosol. Glutathione oxidoreductase (EC 1.8.1.7), no gene assigned.
- GTP + H2O => 2-Amino-4-hydroxy-6-(erythro-1,2,3-trihydroxypropyl)dihydropteridine triphosphate + Formate + H+ in the cytosol. GTP cyclohydrolase I (EC 3.5.4.16), encoded by WP_016659974.1.
- 2-Amino-4-hydroxy-6-(erythro-1,2,3-trihydroxypropyl)dihydropteridine triphosphate + H2O => Dihydroneopterin monophosphate + H+ + Diphosphate in the cytosol. Dihydroneopterin triphosphate pyrophosphatase (EC 3.6.1.67), encoded by rhlB or GA693_RS14425 or WP_016658519.1 or WP_016659174.1.
- Dihydroneopterin monophosphate + H2O => Dihydroneopterin + Phosphate in the cytosol. Dihydroneopterin monophosphate dephosphorylase (EC 3.6.1.-), encoded by rhlB or GA693_RS14425.
- Dihydroneopterin <=> 6-hydroxymethyl dihydropterin + Glycolaldehyde in the cytosol. Dihydroneopterin aldolase reversible (EC 4.1.2.25), encoded by folB.
- 6-hydroxymethyl dihydropterin + ATP => 6-hydroxymethyl-dihydropterin pyrophosphate + AMP + H+ in the cytosol. 6-hydroxymethyl-dihydropterin pyrophosphokinase (EC 2.7.6.3), encoded by WP_005182411.1.
- GTP + 3 H2O => 2,5-Diamino-6-(ribosylamino)-4-(3H)-pyrimidinone 5'-phosphate + Formate + 2 H+ + Diphosphate in the cytosol. GTP cyclohydrolase II (25drapp) (EC 3.5.4.25), encoded by ribA.
- 2,5-Diamino-6-(ribosylamino)-4-(3H)-pyrimidinone 5'-phosphate + H+ + H2O => 5-Amino-6-(5'-phosphoribosylamino)uracil + Ammonium in the cytosol. Diaminohydroxyphosphoribosylaminopryrimidine deaminase (25drapp) (EC 3.5.4.26), encoded by WP_016659710.1.
- 5-Amino-6-(5'-phosphoribosylamino)uracil + H+ + NADPH => 5-Amino-6-(5'-phosphoribitylamino)uracil + NADP+ in the cytosol. 5-amino-6-(5-phosphoribosylamino)uracil reductase (EC 1.1.1.193), encoded by WP_016659710.1.
- 5-Amino-6-(5'-phosphoribitylamino)uracil + H2O => 4-(1-D-Ribitylamino)-5-aminouracil + Phosphate in the cytosol. Pyrimidine phosphatase (EC 3.1.3.-), no gene assigned.
- ATP + GTP => AMP + Guanosine 3'-diphosphate 5'-triphosphate + H+ in the cytosol. GTP diphosphokinase (EC 2.7.6.5), encoded by WP_016658618.1.
- Guanosine 3'-diphosphate 5'-triphosphate + H2O => GTP + Diphosphate in the cytosol. Guanosine 3'-diphosphate 5'-triphosphate 3'-diphosphatase (EC 3.1.7.2), encoded by WP_016658472.1 or WP_016659528.1.
- Guanosine 3'-diphosphate 5'-triphosphate + H2O => H+ + Phosphate + Guanosine 3',5'-bis(diphosphate) in the cytosol. Guanosine-5'-triphosphate,3'-diphosphate diphosphatase (EC 3.6.1.40), encoded by WP_005182484.1.
- 4-Methyl-5-(2-hydroxyethyl)-thiazole + ATP => 4-Methyl-5-(2-phosphoethyl)-thiazole + ADP + H+ in the cytosol. Hydroxyethylthiazole kinase (EC 2.7.1.50), encoded by thiM.
- 4-Amino-5-hydroxymethyl-2-methylpyrimidine + ATP => 4-Amino-2-methyl-5-phosphomethylpyrimidine + ADP + H+ in the cytosol. Hydroxymethylpyrimidine kinase (ATP) (EC 2.7.1.49), encoded by thiE or GA693_RS09010.
- H+ + Octanoyl-ACP (n-C8:0ACP) => Acyl carrier protein + Octanoate (protein bound) in the cytosol. Lipoyl(octanoyl) transferase, encoded by lipB.
- 3-Methyl-2-oxobutanoate + H2O + 5,10-Methylenetetrahydrofolate => 2-Dehydropantoate + 5,6,7,8-Tetrahydrofolate in the cytosol. 3-methyl-2-oxobutanoate hydroxymethyltransferase (EC 2.1.2.11), encoded by WP_005182412.1.
- 2-Dehydropantoate + H+ + NADPH => NADP+ + (R)-Pantoate in the cytosol. 2-dehydropantoate 2-reductase (EC 1.1.1.169), no gene assigned.
- H2O + NAD+ => AMP + 2 H+ + NMN in the cytosol. NAD diphosphatase (EC 3.6.1.9), encoded by WP_016659233.1 or WP_016659860.1.
- ATP + H+ + NMN => NAD+ + Diphosphate in the cytosol. Nicotinamide-nucleotide adenylyltransferase (EC 2.7.7.18), encoded by WP_005176628.1.
- ATP + NAD+ => ADP + H+ + NADP+ in the cytosol. NAD kinase (EC 2.7.1.23), encoded by GA693_RS06965.
- ATP + Deamino-NAD+ + Ammonium => AMP + H+ + NAD+ + Diphosphate in the cytosol. NAD synthase (nh3) (EC 6.3.1.5), encoded by GA693_RS01900.
- H2O + Nicotinamide => Nicotinate + Ammonium in the cytosol. Nicotinamidase (EC 3.5.1.19), encoded by WP_005180927.1.
- ATP + H2O + Nicotinate + 5-Phospho-alpha-D-ribose 1-diphosphate => ADP + Nicotinate D-ribonucleotide + Phosphate + Diphosphate in the cytosol. Nicotinic acid mononucleotide pyrophosphorylase (EC 6.3.4.21), encoded by WP_035363359.1.
- O-Succinylbenzoyl-CoA => CoA + 1,4-Dihydroxy-2-naphthoate in the cytosol. Naphthoate synthase (EC 4.1.3.36), encoded by GA693_RS05300.
- ATP + Pyridoxal => ADP + H+ + Pyridoxal 5'-phosphate in the cytosol. Pyridoxal kinase (EC 2.7.1.35), no gene assigned.
- ATP + N Ribosylnicotinamide C11H15N2O5 => ADP + H+ + NMN in the cytosol. Ribosylnicotinamide kinase (EC 2.7.1.22), encoded by WP_016658731.1.
- S-Adenosyl-L-methionine + NADPH + L-Tyrosine => P-Cresol + 5'-Deoxyadenosine + Dehydroglycine + H+ + L-Methionine + NADP+ in the cytosol. Tyrosine lyase (EC 4.1.99.19), encoded by WP_016658366.1.
- Coproporphyrinogen III + 2 H+ + O2 => 2 CO2 + 2 H2O + Protoporphyrinogen IX in the cytosol. Coproporphyrinogen oxidase (O2 required) (EC 1.3.3.3), encoded by WP_016658514.1.
- 1.5 O2 + Protoporphyrinogen IX => 3 H2O + Protoporphyrin in the cytosol. Protoporphyrinogen oxidase (aerobic) (EC 1.3.3.4), encoded by GA693_RS08975 or WP_016658185.1.
- 2 S-Adenosyl-L-methionine + Coproporphyrinogen III => 2 CO2 + 2 5'-Deoxyadenosine + 2 L-Methionine + Protoporphyrinogen IX in the cytosol. Oxygen Independent coproporphyrinogen-III oxidase (EC 1.3.99.22), encoded by WP_016658511.1 or WP_016658515.1.
- L-Glutamate 1-semialdehyde <=> 5-Amino-4-oxopentanoate in the cytosol. Glutamate-1-semialdehyde aminotransferase (EC 5.4.3.8), encoded by WP_016659150.1.
- 2 5-Amino-4-oxopentanoate => H+ + 2 H2O + Porphobilinogen in the cytosol. Porphobilinogen synthase (EC 4.2.1.24), encoded by WP_016659447.1.
- H2O + 4 Porphobilinogen => Hydroxymethylbilane + 4 Ammonium in the cytosol. Hydroxymethylbilane synthase (EC 4.3.1.8), encoded by WP_035363550.1.
- Hydroxymethylbilane => H2O + Uroporphyrinogen III in the cytosol. Uroporphyrinogen-III synthase (EC 4.2.1.75), no gene assigned.
- 2 S-Adenosyl-L-methionine + Uroporphyrinogen III => 2 S-Adenosyl-L-homocysteine + Dihydrosirohydrochlorin + H+ in the cytosol. Uroporphyrinogen methyltransferase (EC 2.1.1.107), encoded by WP_016659897.1.
- Dihydrosirohydrochlorin + NAD+ => H+ + NADH + Sirohydrochlorin in the cytosol. Sirohydrochlorin dehydrogenase (NAD) (EC 1.3.1.76), encoded by WP_016659897.1.
- 4 H+ + Uroporphyrinogen III => 4 CO2 + Coproporphyrinogen III in the cytosol. Uroporphyrinogen decarboxylase (uroporphyrinogen III) (EC 4.1.1.37), encoded by hemE.
- L-Glutamyl-tRNA(Glu) + H+ + NADPH => L-Glutamate 1-semialdehyde + NADP+ + TRNA (Glu) in the cytosol. Glutamyl-tRNA reductase (EC 1.2.1.70), encoded by hemA.
- ATP + L-Glutamate + TRNA (Glu) => AMP + L-Glutamyl-tRNA(Glu) + Diphosphate in the cytosol. Glutamyl-tRNA synthetase (EC 6.1.1.24), encoded by WP_016658437.1 or WP_016659696.1.

Genes: WP_016660060.1, WP_005181021.1, WP_016660023.1, WP_016660024.1, glyA, WP_005181822.1, rraA, WP_016659693.1, WP_016659710.1, WP_005176160.1, WP_016660053.1, WP_005176669.1, WP_016658105.1, WP_016658100.1, WP_016658258.1, WP_016659906.1, WP_016658101.1, WP_016658104.1, WP_016658514.1, WP_016658511.1, WP_016658515.1, WP_016658863.1, ribA, GA693_RS09960, WP_016658659.1, folB, WP_016659948.1, WP_016659369.1, rpsA, rhlB, GA693_RS14425, WP_016658519.1, WP_016659174.1, WP_005181773.1, WP_016658202.1, WP_016658516.1, GA693_RS03175, thiM, WP_016658079.1, hemH, WP_016658673.1, GA693_RS11990, WP_016658757.1, WP_016659829.1, WP_016659150.1, WP_016658472.1, WP_016659528.1, WP_016658711.1, hemA, WP_016658437.1, WP_016659696.1, WP_016658736.1, WP_016659974.1, WP_005182484.1, WP_016658618.1, WP_016659979.1, WP_016659096.1, WP_035363550.1, thiE, GA693_RS09010, WP_005182411.1, GA693_RS05745, iscU, iscA, WP_016658473.1, lipB, lipA, ispG, ispF, WP_016659025.1, WP_005182412.1, WP_005180122.1, WP_016659088.1, WP_016659233.1, WP_016659860.1, GA693_RS06965, GA693_RS01900, WP_035363359.1, WP_005176628.1, WP_005180927.1, nadC, GA693_RS05300, WP_005176094.1, WP_005176549.1, WP_016659647.1, WP_016659526.1, pdxH, WP_016659796.1, pdxJ, GA693_RS07300, WP_016659447.1, coaBC, GA693_RS08975, WP_016658185.1, coaD, WP_016658665.1, WP_016660028.1, ribH, GA693_RS13395, WP_016658731.1, WP_004897267.1, WP_016659489.1, WP_016659897.1, WP_016658864.1, WP_016658366.1, uppS, hemE

Subsystem: Cofactor and Prosthetic Group Biosynthesis